Reactions with no subsystem in unclassified Ruminococcaceae (metagenomic species pangenome msp_1997) (part 1 of 2)
Subsystem of Gut microbiome atlas model msp_1997, a genome-scale metabolic model of unclassified Ruminococcaceae (metagenomic species pangenome msp_1997). It holds 382 reactions.

- NADH + H+ + CoA-disulfide → NAD + 2 CoA in the cytosol. CoA:NAD+ oxidoreductase (EC 1.8.1.14), no gene assigned.
- H2O + Adenosine 3-5-bisphosphate → Phosphate + AMP + H+ in the cytosol. Adenosine 3',5'-bisphosphate 3'(2')-phosphohydrolase (EC 3.1.3.7), no gene assigned.
- NH3 + S-Inosyl-L-homocysteine → H2O + S-Adenosyl-homocysteine + H+ in the cytosol. S-Adenosyl-L-homocysteine aminohydrolase (EC 3.5.4.28), no gene assigned.
- 2 S-Adenosyl-L-methionine + UroporphyrinogenIII ⇌ 2 S-Adenosyl-homocysteine + 4 H+ + Sirohydrochlorin in the cytosol. uroporphyrinogen methyltransferase (EC 2.1.1.107), no gene assigned.
- 2 S-Adenosyl-L-methionine + dTDP-3-amino-3,4,6-trideoxy-D-glucose ⇌ 2 S-Adenosyl-homocysteine + dTDP-alpha-D-desosamine in the cytosol. S-adenosyl-L-methionine:dTDP-3-amino-3,4,6-trideoxy-D-glucoseN-methyltransferase (dTDP-D-desosamine-forming) (EC 2.1.1.-), no gene assigned.
- Fe2+ + Sirohydrochlorin ⇌ 2 H+ + Siroheme in the cytosol. sirohydrochlorin ferrochelatase, no gene assigned.
- 54.613 H2O + 59.98 ATP + 0.001787 NAD + 4.5e-05 NADH + 0.000335 NADPH + 0.000112 NADP + 0.000168 CoA + 0.01128 NH3 + 0.000223 FAD + 0.000223 Pyridoxal phosphate + 0.000223 S-Adenosyl-L-methionine + 0.000279 Acetyl-CoA + 0.2557 L-Glutamate + 0.000223 Heme + 0.003008 Mn2+ + 0.5953 Glycine + 0.003008 Zn2+ + 0.4991 L-Alanine + 0.2091 GTP + 0.3334 L-Lysine + 0.2342 L-Aspartate + 0.000223 GSH + 0.00376 Sulfate + 0.2874 L-Arginine + 0.1298 CTP + 0.2557 L-Glutamine + 0.2097 L-Serine + 0.000223 TPP + 0.003008 Cu2+ + 0.1493 L-Methionine + 0.1401 UTP + 0.004512 Ca2+ + 0.05523 L-Tryptophan + 0.18 L-Phenylalanine + 0.134 L-Tyrosine + 3.1e-05 Malonyl-CoA + 9.8e-05 Succinyl-CoA + 0.08899 L-Cysteine + 0.000223 Tetrahydrofolate + 0.004512 Cl- + 0.4378 L-Leucine + 0.02481 dATP + 0.03327 Putrescine + 0.0921 L-Histidine + 0.000223 5-10-Methylenetetrahydrofolate + 0.2148 L-Proline + 0.2342 L-Asparagine + 0.003008 Co2+ + 0.4119 L-Valine + 0.2465 L-Threonine + 0.000223 10-Formyltetrahydrofolate + 0.000223 Chorismate + 0.000223 Riboflavin + 0.02561 dGTP + 0.007519 Mg + 0.006744 Spermidine + 0.2823 L-Isoleucine + 0.000223 5-Methyltetrahydrofolate + 0.02561 dCTP + 0.02481 TTP + 0.000223 Siroheme + 5.5e-05 Bactoprenyl diphosphate + 0.006767 Fe2+ + 0.006767 fe3 + 0.001345 two linked disacharide tripeptide murein units (uncrosslinked, middle of chain) + 0.000605 two disacharide linked murein units, tripeptide crosslinked tetrapeptide (A2pm->D-ala) (middle of chain) + 0.005381 two linked disacharide tetrapeptide murein units (uncrosslinked, middle of chain) + 0.005448 two disacharide linked murein units, tetrapeptide corsslinked tetrapeptide (A2pm->D-ala) (middle of chain) + 0.000673 three disacharide linked murein units (tetrapeptide crosslinked tetrapeptide (A2pm->D-ala) & tetrapeptide corsslinked tetrapeptide (A2pm->D-ala)) (middle of chain) → 59.81 ADP + 58.8062 Phosphate + 0.7498 PPi + 59.81 H+ + Biomass in the cytosol. Biomass_Bacteria, no gene assigned.
- D-mannose-6-phosphate ⇌ D-fructose-6-phosphate in the cytosol. D-Mannose-6-phosphate ketol-isomerase (EC 5.3.1.8), no gene assigned.
- CTP + D-fructose-6-phosphate → CDP + D-fructose-1,6-bisphosphate in the cytosol. CTP:D-fructose-6-phosphate 1-phosphotransferase (EC 2.7.1.11), no gene assigned.
- Phosphoenolpyruvate + CDP → Pyruvate + CTP in the cytosol. CTP:pyruvate O2-phosphotransferase (EC 2.7.1.40), no gene assigned.
- TPP + ALCTT ⇌ Pyruvate + 2-Hydroxyethyl-ThPP in the cytosol. 2-Acetolactate pyruvate-lyase (carboxylating) (EC 2.2.1.6), no gene assigned.
- CoA + Pyruvate + Oxidizedferredoxin → CO2 + Acetyl-CoA + H+ + Reducedferredoxin in the cytosol. rxn05938 (EC 1.2.7.1), no gene assigned.
- Acetyl-CoA + Maltose → CoA + Acetyl-maltose in the cytosol. Acetyl-CoA:maltose O-acetyltransferase (EC 2.3.1.79), no gene assigned.
- Acetyl-CoA + Bekanamycin → CoA + H+ + N6'-Acetylkanamycin-B in the cytosol. Acetyl-CoA:kanamycin-B N6'-acetyltransferase (EC 2.3.1.82), no gene assigned.
- Acetyl-CoA + beta-D-Galactoside → CoA + 6-Acetyl-beta-D-galactoside in the cytosol. Acyl-CoA:beta-D-galactoside 6-acetyltransferase (EC 2.3.1.18), no gene assigned.
- Acetyl-CoA + D-Glucose → CoA + 6-Acetyl-D-glucose in the cytosol. D-glucose O-acetyltransferase (EC 2.3.1.79), no gene assigned.
- Acetyl-CoA + Histone-L-lysine → CoA + Acetylhistone in the cytosol. Acetyl-CoA:histone acetyltransferase (EC 2.3.1.48), no gene assigned.
- 2 L-Glutamate + Oxidizedferredoxin ⇌ 2-Oxoglutarate + L-Glutamine + 2 H+ + Reducedferredoxin in the cytosol. L-Glutamate:ferredoxin oxidoreductase (transaminating) (EC 1.4.7.1), no gene assigned.
- 2-Oxoglutarate + 4-Hydroxy-L-glutamate ⇌ L-Glutamate + 4-Hydroxy-2-oxoglutarate in the cytosol. 4-Hydroxy-L-glutamate:2-oxoglutarate aminotransferase (EC 2.6.1.23, 2.6.1.1), no gene assigned.
- ATP + L-Glutamate + 10-Formyltetrahydrofolate → ADP + Phosphate + H+ + 10-Formyl-THF-L-glutamate in the cytosol. 10-Formyltetrahydrofolate:L-glutamate ligase (ADP-forming) (EC 6.3.2.12, 6.3.2.17), no gene assigned.
- ATP + L-Glutamate + 10-Formyl-THF-L-glutamate → ADP + Phosphate + H+ + 10-Formyl-THF-polyglutamate in the cytosol. 10-Formyltetrahydrofolyl L-glutamate:L-glutamate gamma-ligase (EC 6.3.2.17), no gene assigned.
- 2-Oxoglutarate + D-Lysine ⇌ L-Glutamate + 2-Oxo-6-aminocaproate in the cytosol. D-Lysine:2-oxoglutarate aminotransferase (EC 2.6.1.21), no gene assigned.
- CO2 + H+ + Succinyl-CoA + Reducedferredoxin ⇌ CoA + 2-Oxoglutarate + Oxidizedferredoxin in the cytosol. 2-oxoglutarate synthase (rev) (EC 1.2.7.3), no gene assigned.
- NADH + 2-Oxoglutarate + H+ → NAD + 2-Hydroxyglutarate in the cytosol. rxn11732 (EC 1.1.1.95), no gene assigned.
- 2 Oxidizedferredoxin + H2 → 2 H+ + 2 Reducedferredoxin in the cytosol. Reduced ferredoxin:H+ oxidoreductase (EC 1.12.7.2), no gene assigned.
- CoA + 2-Oxobutyrate + Oxidizedferredoxin ⇌ CO2 + H+ + Propionyl-CoA + Reducedferredoxin in the cytosol. 2-oxobutanoate:ferredoxin 2-oxidoreductase (CoA-propionylating) (EC 1.2.7.1, 1.2.7.2), no gene assigned.
- Pyruvate + H+ + Protein N-pros-phosphohistidine → Phosphoenolpyruvate + Protein histidine in the cytosol. Phosphoenolpyruvate:protein-L-histidine N-pros-phosphotransferase (EC 2.7.3.9), no gene assigned.
- UDP + Phosphoenolpyruvate → Pyruvate + UTP in the cytosol. UTP:pyruvate O2-phosphotransferase (EC 2.7.1.40), no gene assigned.
- CoA + Pyruvate + FMN + H+ → CO2 + Acetyl-CoA + FMNH2 in the cytosol. PDH2 (EC 1.2.7.1), no gene assigned.
- FMN + 2 H+ + 2 Cob(II)yrinate diamide ⇌ FMNH2 + 2 Cob(I)yrinate diamide in the cytosol. cob(II)yrinic acid-a,c-diamide:FMN oxidoreductase (EC 1.16.8.1), no gene assigned.
- 5-10-Methylenetetrahydrofolate + dUMP + FMNH2 ⇌ FMN + Tetrahydrofolate + dTMP in the cytosol. TMDSf (EC 2.1.1.45), no gene assigned.
- NAD + Tetrahydrofolate → NADH + 3 H+ + Folate in the cytosol. 5,6,7,8-Tetrahydrofolate:NAD+ oxidoreductase (EC 1.5.1.3), no gene assigned.
- NADP + Tetrahydrofolate → NADPH + 3 H+ + Folate in the cytosol. 5,6,7,8-Tetrahydrofolate:NADP+ oxidoreductase (EC 1.5.1.3), no gene assigned.
- Pyruvate + dCTP ⇌ Phosphoenolpyruvate + dCDP in the cytosol. rxn90004 (EC 2.7.1.40), no gene assigned.
- Phosphoenolpyruvate + IDP → Pyruvate + ITP in the cytosol. ITP:pyruvate O2-phosphotransferase (EC 2.7.1.40), no gene assigned.
- Pyruvate + TTP ⇌ Phosphoenolpyruvate + dTDP in the cytosol. rxn90005 (EC 2.7.1.40), no gene assigned.
- ITP + D-fructose-6-phosphate → IDP + D-fructose-1,6-bisphosphate in the cytosol. ITP:D-fructose-6-phosphate 1-phosphotransferase (EC 2.7.1.11), no gene assigned.
- ITP + Sedoheptulose7-phosphate → IDP + Sedoheptulose 1,7-bisphosphate in the cytosol. ITP:Sedoheptulose 7-phosphate 1-phosphotransferase (EC 2.7.1.11), no gene assigned.
- UTP + D-fructose-6-phosphate → UDP + D-fructose-1,6-bisphosphate in the cytosol. UTP:D-fructose-6-phosphate 1-phosphotransferase (EC 2.7.1.11), no gene assigned.
- UTP + Sedoheptulose7-phosphate → UDP + Sedoheptulose 1,7-bisphosphate in the cytosol. UTP:Sedoheptulose 7-phosphate 1-phosphotransferase (EC 2.7.1.11), no gene assigned.
- UTP + N-Acetyl-D-glucosamine1-phosphate ⇌ PPi + UDP-N-acetyl-D-galactosamine in the cytosol. UDP-N-acetylglucosamine diphosphorylase (EC 2.7.7.23), no gene assigned.
- 2-Oxobutyrate + 2-Hydroxyethyl-ThPP → TPP + 2-Aceto-2-hydroxybutanoate in the cytosol. (S)-2-Aceto-2-hydroxybutanoate pyruvate-lyase (carboxylating) (EC 2.2.1.6), no gene assigned.
- TPP + D-Xylulose5-phosphate ⇌ Glyceraldehyde3-phosphate + 2-(1,2-Dihydroxyethyl)-TPP in the cytosol. D-xylulose-5-phosphate:thiamin diphosphate (EC 2.2.1.1, 2.2.1.3), no gene assigned.
- TPP + Sedoheptulose7-phosphate ⇌ ribose-5-phosphate + 2-(1,2-Dihydroxyethyl)-TPP in the cytosol. D-Sedoheptulose-7-phosphate:thiamin diphosphate (EC 2.2.1.1), no gene assigned.
- 2 H2O + TPP → 2 Phosphate + 2 H+ + Thiamin in the cytosol. thiamin diphosphatase, extracellular (EC 3.1.3.2), no gene assigned.
- CTP + Sedoheptulose7-phosphate → CDP + Sedoheptulose 1,7-bisphosphate in the cytosol. CTP:Sedoheptulose 7-phosphate 1-phosphotransferase (EC 2.7.1.11), no gene assigned.
- CTP + N-Acylneuraminate → PPi + CMP-N-acylneuraminate in the cytosol. CTP:N-acylneuraminate cytidylyltransferase (EC 2.7.7.43), no gene assigned.
- CTP + 1,2-didodecanoyl-sn-glycerol 3-phosphate ⇌ PPi + CDP-1,2-didodecanoylglycerol in the cytosol. CDP-diacylglycerol synthetase (n-C12:0) (EC 2.7.7.41), no gene assigned.
- Glycerol-3-phosphate + CDP-1,2-didodecanoylglycerol ⇌ CMP + Phosphatidylglycerophosphate didodecanoyl in the cytosol. Phosphatidylglycerol synthase (n-C12:0) (EC 2.7.8.5), no gene assigned.
- H2O + Phosphatidylglycerophosphate didodecanoyl → Phosphate + H+ + Phosphatidylglycerol didodecanoyl in the cytosol. phosphatidylglycerol phosphate phosphatase (n-C14:0) (EC 3.1.3.27), no gene assigned.
- CTP + 1,2-ditetradecanoyl-sn-glycerol 3-phosphate ⇌ PPi + CDP-1,2-ditetradecanoylglycerol in the cytosol. CDP-diacylglycerol synthetase (n-C14:0) (EC 2.7.7.41), no gene assigned.
- Glycerol-3-phosphate + CDP-1,2-ditetradecanoylglycerol ⇌ CMP + Phosphatidylglycerophosphate ditetradecanoyl in the cytosol. Phosphatidylglycerol synthase (n-C14:0) (EC 2.7.8.5), no gene assigned.
- H2O + Phosphatidylglycerophosphate ditetradecanoyl → Phosphate + H+ + Phosphatidylglycerol ditetradecanoyl in the cytosol. phosphatidylglycerol phosphate phosphatase (n-C14:0) (EC 3.1.3.27), no gene assigned.
- CTP + 1,2-ditetradec-7-enoyl-sn-glycerol 3-phosphate ⇌ PPi + CDP-1,2-ditetradec-7-enoylglycerol in the cytosol. CDP-diacylglycerol synthetase (n-C14:1) (EC 2.7.7.41), no gene assigned.
- Glycerol-3-phosphate + CDP-1,2-ditetradec-7-enoylglycerol ⇌ CMP + Phosphatidylglycerophosphate ditetradec-7-enoyl in the cytosol. Phosphatidylglycerol synthase (n-C14:1) (EC 2.7.8.5), no gene assigned.
- H2O + Phosphatidylglycerophosphate ditetradec-7-enoyl → Phosphate + H+ + Phosphatidylglycerol ditetradec-7-enoyl in the cytosol. phosphatidylglycerol phosphate phosphatase (n-C14:1) (EC 3.1.3.27), no gene assigned.
- CTP + 1,2-dihexadecanoyl-sn-glycerol 3-phosphate ⇌ PPi + CDP-1,2-dihexadecanoylglycerol in the cytosol. CDP-diacylglycerol synthetase (n-C16:0) (EC 2.7.7.41), no gene assigned.
- Glycerol-3-phosphate + CDP-1,2-dihexadecanoylglycerol → CMP + Phosphatidylglycerophosphate dihexadecanoyl in the cytosol. Phosphatidylglycerol synthase (n-C16:0) (EC 2.7.8.5), no gene assigned.
- H2O + Phosphatidylglycerophosphate dihexadecanoyl → Phosphate + H+ + Phosphatidylglycerol dihexadecanoyl in the cytosol. phosphatidylglycerol phosphate phosphatase (n-C16:0) (EC 3.1.3.27), no gene assigned.
- CTP + 1,2-dihexadec-9-enoyl-sn-glycerol 3-phosphate ⇌ PPi + CDP-1,2-dihexadec-9-enoylglycerol in the cytosol. CDP-diacylglycerol synthetase (n-C16:1) (EC 2.7.7.41), no gene assigned.
- Glycerol-3-phosphate + CDP-1,2-dihexadec-9-enoylglycerol ⇌ CMP + Phosphatidylglycerophosphate dihexadec-9-enoyl in the cytosol. Phosphatidylglycerol synthase (n-C16:1) (EC 2.7.8.5), no gene assigned.
- H2O + Phosphatidylglycerophosphate dihexadec-9-enoyl → Phosphate + H+ + Phosphatidylglycerol dihexadec-9-enoyl in the cytosol. phosphatidylglycerol phosphate phosphatase (n-C16:1) (EC 3.1.3.27), no gene assigned.
- CTP + 1,2-dioctadecanoyl-sn-glycerol 3-phosphate ⇌ PPi + CDP-1,2-dioctadecanoylglycerol in the cytosol. CDP-diacylglycerol synthetase (n-C18:0) (EC 2.7.7.41), no gene assigned.
- Glycerol-3-phosphate + CDP-1,2-dioctadecanoylglycerol ⇌ CMP + Phosphatidylglycerophosphate dioctadecanoyl in the cytosol. Phosphatidylglycerol synthase (n-C18:0) (EC 2.7.8.5), no gene assigned.
- H2O + Phosphatidylglycerophosphate dioctadecanoyl → Phosphate + H+ + Phosphatidylglycerol dioctadecanoyl in the cytosol. phosphatidylglycerol phosphate phosphatase (n-C18:0) (EC 3.1.3.27), no gene assigned.
- CTP + 1,2-dioctadec-11-enoyl-sn-glycerol 3-phosphate ⇌ PPi + CDP-1,2-dioctadec-11-enoylglycerol in the cytosol. CDP-diacylglycerol synthetase (n-C18:1) (EC 2.7.7.41), no gene assigned.
- Glycerol-3-phosphate + CDP-1,2-dioctadec-11-enoylglycerol ⇌ CMP + Phosphatidylglycerophosphate dioctadec-11-enoyl in the cytosol. Phosphatidylglycerol synthase (n-C18:1) (EC 2.7.8.5), no gene assigned.
- H2O + Phosphatidylglycerophosphate dioctadec-11-enoyl → Phosphate + H+ + Phosphatidylglycerol dioctadec-11-enoyl in the cytosol. phosphatidylglycerol phosphate phosphatase (n-C18:1) (EC 3.1.3.27), no gene assigned.
- CTP + flavodoxin (reduced) ⇌ H2O + dCTP + flavodoxin (oxidized) in the cytosol. ribonucleoside-triphosphate reductase (CTP) (flavodoxin), no gene assigned.
- NADPH + H+ + flavodoxin (oxidized) ⇌ NADP + flavodoxin (reduced) in the cytosol. flavodoxin reductase (NADPH) (EC 1.18.1.2), no gene assigned.
- ATP + flavodoxin (reduced) ⇌ H2O + dATP + flavodoxin (oxidized) in the cytosol. ribonucleoside-triphosphate reductase (ATP) (flavodoxin), no gene assigned.
- H+ + dATP + 3-Phosphoglycerate ⇌ dADP + 1,3-Bisphospho-D-glycerate in the cytosol. rxn90003 (EC 2.7.2.3), no gene assigned.
- H+ + 3-Phosphoglycerate + dGTP ⇌ 1,3-Bisphospho-D-glycerate + dGDP in the cytosol. rxn90002 (EC 2.7.2.3), no gene assigned.
- CTP + Mevalonic acid → CDP + 5-phosphomevalonate in the cytosol. mevalonate kinase (ctp) (EC 2.7.1.36), no gene assigned.
- CTP + L-Cysteine + 4-phosphopantothenate → Phosphate + H+ + CDP + (R)-4'-Phosphopantothenoyl-L-cysteine in the cytosol. phosphopantothenate-cysteine ligase (EC 6.3.2.5), no gene assigned.
- CTP + 1,2-diisoheptadecanoyl-sn-glycerol 3-phosphate ⇌ PPi + CDP-1,2-diisoheptadecanoylglycerol in the cytosol. isoheptadecanoyl-phosphatidate cytidylyltransferase (EC 2.7.7.41), no gene assigned.
- Glycerol-3-phosphate + CDP-1,2-diisoheptadecanoylglycerol → CMP + Diisoheptadecanoylphosphatidylglycerophosphate in the cytosol. isoheptadecanoyl-CDPdiacylglycerol:sn-glycerol-3-phosphate 3-phosphatidyltransferase (EC 2.7.8.5), no gene assigned.
- H2O + Diisoheptadecanoylphosphatidylglycerophosphate → Phosphate + H+ + Diisoheptadecanoylphosphatidylglycerol in the cytosol. isoheptadecanoyl-Phosphatidylglycerophosphate phosphohydrolase (EC 3.1.3.27), no gene assigned.
- CTP + 1,2-dianteisoheptadecanoyl-sn-glycerol 3-phosphate ⇌ PPi + CDP-1,2-dianteisoheptadecanoylglycerol in the cytosol. anteisoheptadecanoyl-phosphatidate cytidylyltransferase (EC 2.7.7.41), no gene assigned.
- Glycerol-3-phosphate + CDP-1,2-dianteisoheptadecanoylglycerol → CMP + Dianteisoheptadecanoylphosphatidylglycerophosphate in the cytosol. anteisoheptadecanoyl-CDPdiacylglycerol:sn-glycerol-3-phosphate 3-phosphatidyltransferase (EC 2.7.8.5), no gene assigned.
- H2O + Dianteisoheptadecanoylphosphatidylglycerophosphate → Phosphate + H+ + Dianteisoheptadecanoylphosphatidylglycerol in the cytosol. anteisoheptadecanoyl-Phosphatidylglycerophosphate phosphohydrolase (EC 3.1.3.27), no gene assigned.
- CTP + 1,2-diisotetradecanoyl-sn-glycerol 3-phosphate ⇌ PPi + CDP-1,2-diisotetradecanoylglycerol in the cytosol. isotetradecanoyl-phosphatidate cytidylyltransferase (EC 2.7.7.41), no gene assigned.
- Glycerol-3-phosphate + CDP-1,2-diisotetradecanoylglycerol → CMP + Diisotetradecanoylphosphatidylglycerophosphate in the cytosol. isotetradecanoyl-CDPdiacylglycerol:sn-glycerol-3-phosphate 3-phosphatidyltransferase (EC 2.7.8.5), no gene assigned.
- H2O + Diisotetradecanoylphosphatidylglycerophosphate → Phosphate + H+ + Diisotetradecanoylphosphatidylglycerol in the cytosol. isotetradecanoyl-Phosphatidylglycerophosphate phosphohydrolase (EC 3.1.3.27), no gene assigned.
- CTP + 1,2-diisopentadecanoyl-sn-glycerol 3-phosphate ⇌ PPi + CDP-1,2-diisopentadecanoylglycerol in the cytosol. isopentadecanoyl-phosphatidate cytidylyltransferase (EC 2.7.7.41), no gene assigned.
- Glycerol-3-phosphate + CDP-1,2-diisopentadecanoylglycerol → CMP + Diisopentadecanoylphosphatidylglycerophosphate in the cytosol. isopentadecanoyl-CDPdiacylglycerol:sn-glycerol-3-phosphate 3-phosphatidyltransferase (EC 2.7.8.5), no gene assigned.
- H2O + Diisopentadecanoylphosphatidylglycerophosphate → Phosphate + H+ + Diisopentadecanoylphosphatidylglycerol in the cytosol. isopentadecanoyl-Phosphatidylglycerophosphate phosphohydrolase (EC 3.1.3.27), no gene assigned.
- CTP + 1,2-dianteisopentadecanoyl-sn-glycerol 3-phosphate ⇌ PPi + CDP-1,2-dianteisopentadecanoylglycerol in the cytosol. anteisopentadecanoyl-phosphatidate cytidylyltransferase (EC 2.7.7.41), no gene assigned.
- Glycerol-3-phosphate + CDP-1,2-dianteisopentadecanoylglycerol → CMP + Dianteisopentadecanoylphosphatidylglycerophosphate in the cytosol. anteisopentadecanoyl-CDPdiacylglycerol:sn-glycerol-3-phosphate 3-phosphatidyltransferase (EC 2.7.8.5), no gene assigned.
- H2O + Dianteisopentadecanoylphosphatidylglycerophosphate → Phosphate + H+ + Dianteisopentadecanoylphosphatidylglycerol in the cytosol. anteisopentadecanoyl-Phosphatidylglycerophosphate phosphohydrolase (EC 3.1.3.27), no gene assigned.
- CTP + 1,2-diisohexadecanoyl-sn-glycerol 3-phosphate ⇌ PPi + CDP-1,2-diisohexadecanoylglycerol in the cytosol. isohexadecanoyl-phosphatidate cytidylyltransferase (EC 2.7.7.41), no gene assigned.
- Glycerol-3-phosphate + CDP-1,2-diisohexadecanoylglycerol → CMP + Diisohexadecanoylphosphatidylglycerophosphate in the cytosol. isohexadecanoyl-CDPdiacylglycerol:sn-glycerol-3-phosphate 3-phosphatidyltransferase (EC 2.7.8.5), no gene assigned.
- H2O + Diisohexadecanoylphosphatidylglycerophosphate → Phosphate + H+ + Diisohexadecanoylphosphatidylglycerol in the cytosol. isohexadecanoyl-Phosphatidylglycerophosphate phosphohydrolase (EC 3.1.3.27), no gene assigned.
- D-glucose-6-phosphate ⇌ D-fructose-6-phosphate in the cytosol. D-Glucose-6-phosphate ketol-isomerase (EC 5.3.1.9), no gene assigned.
- NADP + trans-1,2-Dihydrobenzene-1,2-diol → NADPH + H+ + Catechol in the cytosol. trans-1,2-dihydrobenzene-1,2-diol:NADP+ oxidoreductase (EC 1.3.1.20), no gene assigned.
- H2O + Glycerophosphodiester → Alcohol + Glycerol-3-phosphate in the cytosol. Glycerophosphodiester glycerophosphohydrolase (EC 3.1.4.46), no gene assigned.
- Glycerol-3-phosphate + 0.1 Palmitoyl-CoA + 0.03 strcoa + 0.03 Myristoyl-CoA + 0.07 fa11coa + 0.17 fa12coa + 0.01 fa1coa + 0.2 fa3coa + 0.34 fa4coa + 0.05 fa6coa ⇌ CoA + 0.01 1ag3p_BS in the cytosol. G3POA_BS (EC 2.3.1.15), no gene assigned.
- Glycerol-3-phosphate + 0.1 Palmitoyl-CoA + 0.03 strcoa + 0.03 Myristoyl-CoA + 0.07 Iso-C17:0 CoA + 0.17 Anteiso-C17:0 CoA + 0.01 Iso-C14:0 CoA + 0.2 Iso-C15:0 CoA + 0.34 Anteiso-C15:0 CoA + 0.05 Iso-C16:0 CoA ⇌ CoA + 0.01 1ag3p_BS in the cytosol. glycerol-3-phosphate O-acyltransferase (EC 2.3.1.15), no gene assigned.
- Glycerol-3-phosphate + Dodecanoyl-ACP → ACP + 1-dodecanoyl-sn-glycerol 3-phosphate in the cytosol. glycerol-3-phosphate acyltransferase (C12:0) (EC 2.3.1.15), no gene assigned.
- CoA + Myristoyl-ACP ⇌ Myristoyl-CoA + ACP in the cytosol. tetradecanoyl-ACP:[acyl-carrier-protein] transferase (EC 2.3.1.1), no gene assigned.
- Glycerol-3-phosphate + Myristoyl-CoA → CoA + 1-tetradecanoyl-sn-glycerol 3-phosphate in the cytosol. myristoyl-glycerol-3-phosphate O-acyltransferase (EC 2.3.1.15), no gene assigned.
- Myristoyl-ACP + 1-tetradecanoyl-sn-glycerol 3-phosphate → ACP + 1,2-ditetradecanoyl-sn-glycerol 3-phosphate in the cytosol. 1-tetradecanoyl-sn-glycerol 3-phosphate O-acyltransferase (n-C14:0) (EC 2.3.1.51), no gene assigned.
- Tetradecenoyl-ACP + 1-tetradec-7-enoyl-sn-glycerol 3-phosphate ⇌ ACP + 1,2-ditetradec-7-enoyl-sn-glycerol 3-phosphate in the cytosol. 1-tetradec-7-enoyl-sn-glycerol 3-phosphate O-acyltransferase (n-C14:1) (EC 2.3.1.51), no gene assigned.
- Octadecenoyl-ACP + 1-octadec-11-enoyl-sn-glycerol 3-phosphate ⇌ ACP + 1,2-dioctadec-11-enoyl-sn-glycerol 3-phosphate in the cytosol. 1-octadec-7-enoyl-sn-glycerol 3-phosphate O-acyltransferase (n-C18:1) (EC 2.3.1.51), no gene assigned.
- Glycerol-3-phosphate + Tetradecenoyl-ACP ⇌ ACP + 1-tetradec-7-enoyl-sn-glycerol 3-phosphate in the cytosol. glycerol-3-phosphate acyltransferase (C14:1) (EC 2.3.1.15), no gene assigned.
- Glycerol-3-phosphate + Octadecenoyl-ACP ⇌ ACP + 1-octadec-11-enoyl-sn-glycerol 3-phosphate in the cytosol. glycerol-3-phosphate acyltransferase (C18:1) (EC 2.3.1.15), no gene assigned.
- H2O + 1-octadec-11-enoyl-sn-glycerol 3-phosphate → H+ + Glycerol-3-phosphate + octadecenoate in the cytosol. Lysophospholipase L1 (2-acylglycerophosphotidate, n-C18:1) (periplasm) (EC 3.1.1.5), no gene assigned.
- Glycerol-3-phosphate + Myristoyl-ACP → ACP + 1-tetradecanoyl-sn-glycerol 3-phosphate in the cytosol. glycerol-3-phosphate acyltransferase (C14:0) (EC 2.3.1.15), no gene assigned.
- H2O + 1-tetradecanoyl-sn-glycerol 3-phosphate → H+ + Glycerol-3-phosphate + Myristic acid in the cytosol. Lysophospholipase L1 (2-acylglycerophosphotidate, n-C14:0) (periplasm) (EC 3.1.1.5), no gene assigned.
- Glycerol-3-phosphate + Palmitoyl-ACP → ACP + 1-hexadecanoyl-sn-glycerol 3-phosphate in the cytosol. glycerol-3-phosphate acyltransferase (C16:0) (EC 2.3.1.15), no gene assigned.
- Palmitoyl-ACP + 1-hexadecanoyl-sn-glycerol 3-phosphate → ACP + 1,2-dihexadecanoyl-sn-glycerol 3-phosphate in the cytosol. 1-hexadecanoyl-sn-glycerol 3-phosphate O-acyltransferase (n-C16:0) (EC 2.3.1.51), no gene assigned.
- H2O + 1-hexadecanoyl-sn-glycerol 3-phosphate → H+ + Glycerol-3-phosphate + Palmitate in the cytosol. Lysophospholipase L1 (2-acylglycerophosphotidate, n-C16:0) (periplasm) (EC 3.1.1.5), no gene assigned.
- Glycerol-3-phosphate + Hexadecenoyl-ACP → ACP + 1-hexadec-9-enoyl-sn-glycerol 3-phosphate in the cytosol. glycerol-3-phosphate acyltransferase (C16:1) (EC 2.3.1.15), no gene assigned.
- Hexadecenoyl-ACP + 1-hexadec-9-enoyl-sn-glycerol 3-phosphate → ACP + 1,2-dihexadec-9-enoyl-sn-glycerol 3-phosphate in the cytosol. 1-hexadec-7-enoyl-sn-glycerol 3-phosphate O-acyltransferase (n-C16:1) (EC 2.3.1.51), no gene assigned.
- H2O + 1-hexadec-9-enoyl-sn-glycerol 3-phosphate → H+ + Glycerol-3-phosphate + hexadecenoate in the cytosol. Lysophospholipase L1 (2-acylglycerophosphotidate, n-C16:1) (periplasm) (EC 3.1.1.5), no gene assigned.
- Glycerol-3-phosphate + Octadecanoyl-ACP → ACP + 1-octadecanoyl-sn-glycerol 3-phosphate in the cytosol. glycerol-3-phosphate acyltransferase (C18:0) (EC 2.3.1.15), no gene assigned.
- Octadecanoyl-ACP + 1-octadecanoyl-sn-glycerol 3-phosphate → ACP + 1,2-dioctadecanoyl-sn-glycerol 3-phosphate in the cytosol. 1-octadecanoyl-sn-glycerol 3-phosphate O-acyltransferase (n-C18:0) (EC 2.3.1.51), no gene assigned.
- H2O + 1-octadecanoyl-sn-glycerol 3-phosphate → H+ + Glycerol-3-phosphate + ocdca in the cytosol. Lysophospholipase L1 (2-acylglycerophosphotidate, n-C18:0) (periplasm) (EC 3.1.1.5), no gene assigned.
- Glycerol-3-phosphate + Palmitoyl-CoA → CoA + 1-hexadecanoyl-sn-glycerol 3-phosphate in the cytosol. palmitoyl-glycerol-3-phosphate O-acyltransferase (EC 2.3.1.15), no gene assigned.
- Palmitoyl-CoA + 1-hexadecanoyl-sn-glycerol 3-phosphate → CoA + 1,2-dihexadecanoyl-sn-glycerol 3-phosphate in the cytosol. palmitoyl-1-acylglycerol-3-phosphate O-acyltransferase (EC 2.3.1.51), no gene assigned.
- Glycerol-3-phosphate + fa11coa → CoA + 1-isoheptadecanoyl-sn-glycerol 3-phosphate in the cytosol. isoheptadecanoyl-glycerol-3-phosphate O-acyltransferase (EC 2.3.1.15), no gene assigned.
- fa11coa + 1-isoheptadecanoyl-sn-glycerol 3-phosphate → CoA + 1,2-diisoheptadecanoyl-sn-glycerol 3-phosphate in the cytosol. isoheptadecanoyl-1-acylglycerol-3-phosphate O-acyltransferase (EC 2.3.1.51), no gene assigned.
- Glycerol-3-phosphate + fa12coa → CoA + 1-anteisoheptadecanoyl-sn-glycerol 3-phosphate in the cytosol. anteisoheptadecanoyl-glycerol-3-phosphate O-acyltransferase (EC 2.3.1.15), no gene assigned.
- fa12coa + 1-anteisoheptadecanoyl-sn-glycerol 3-phosphate → CoA + 1,2-dianteisoheptadecanoyl-sn-glycerol 3-phosphate in the cytosol. anteisoheptadecanoyl-1-acylglycerol-3-phosphate O-acyltransferase (EC 2.3.1.51), no gene assigned.
- Glycerol-3-phosphate + fa1coa → CoA + 1-isotetradecanoyl-sn-glycerol 3-phosphate in the cytosol. isotetradecanoyl-glycerol-3-phosphate O-acyltransferase (EC 2.3.1.15), no gene assigned.
- fa1coa + 1-isotetradecanoyl-sn-glycerol 3-phosphate → CoA + 1,2-diisotetradecanoyl-sn-glycerol 3-phosphate in the cytosol. isotetradecanoyl-1-acylglycerol-3-phosphate O-acyltransferase (EC 2.3.1.51), no gene assigned.
- Glycerol-3-phosphate + fa3coa → CoA + 1-isopentadecanoyl-sn-glycerol 3-phosphate in the cytosol. isopentadecanoyl-glycerol-3-phosphate O-acyltransferase (EC 2.3.1.15), no gene assigned.
- fa3coa + 1-isopentadecanoyl-sn-glycerol 3-phosphate → CoA + 1,2-diisopentadecanoyl-sn-glycerol 3-phosphate in the cytosol. isopentadecanoyl-1-acylglycerol-3-phosphate O-acyltransferase (EC 2.3.1.51), no gene assigned.
- Glycerol-3-phosphate + fa4coa → CoA + 1-anteisopentadecanoyl-sn-glycerol 3-phosphate in the cytosol. anteisopentadecanoyl-glycerol-3-phosphate O-acyltransferase (EC 2.3.1.15), no gene assigned.
- fa4coa + 1-anteisopentadecanoyl-sn-glycerol 3-phosphate → CoA + 1,2-dianteisopentadecanoyl-sn-glycerol 3-phosphate in the cytosol. anteisopentadecanoyl-1-acylglycerol-3-phosphate O-acyltransferase (EC 2.3.1.51), no gene assigned.
- Glycerol-3-phosphate + fa6coa → CoA + 1-isohexadecanoyl-sn-glycerol 3-phosphate in the cytosol. isohexadecanoyl-glycerol-3-phosphate O-acyltransferase (EC 2.3.1.15), no gene assigned.
- fa6coa + 1-isohexadecanoyl-sn-glycerol 3-phosphate → CoA + 1,2-diisohexadecanoyl-sn-glycerol 3-phosphate in the cytosol. isohexadecanoyl-1-acylglycerol-3-phosphate O-acyltransferase (EC 2.3.1.51), no gene assigned.
- ATP + CoA + H+ + ocdca → PPi + AMP + strcoa in the cytosol. fatty-acid-CoA ligase (octadecanoate transport via vectoral Co-A coupling) (EC 6.2.1.3), no gene assigned.
- strcoa + 1-octadecanoyl-sn-glycerol 3-phosphate → CoA + 1,2-dioctadecanoyl-sn-glycerol 3-phosphate in the cytosol. stearoyl-1-acylglycerol-3-phosphate O-acyltransferase (EC 2.3.1.51), no gene assigned.
- ATP + CoA + H+ + hexadecenoate → PPi + AMP + Hexadecenoyl-CoA in the cytosol. fatty-acid-CoA ligase (hexadecenoate transport via vectoral Co-A coupling) (EC 6.2.1.3), no gene assigned.
- Myristoyl-CoA + 1-tetradecanoyl-sn-glycerol 3-phosphate → CoA + 1,2-ditetradecanoyl-sn-glycerol 3-phosphate in the cytosol. myristoyl-1-acylglycerol-3-phosphate O-acyltransferase (EC 2.3.1.51), no gene assigned.
- ATP + CoA + H+ + octadecenoate → PPi + AMP + Octadecenoyl-CoA in the cytosol. fatty-acid-CoA ligase (octadecenoate transport via vectoral Co-A coupling) (EC 6.2.1.3), no gene assigned.
- H2O + 1-tetradec-7-enoyl-sn-glycerol 3-phosphate → H+ + Glycerol-3-phosphate + tetradecenoate in the cytosol. Lysophospholipase L1 (2-acylglycerophosphotidate, n-C14:1) (periplasm) (EC 3.1.1.5), no gene assigned.
- ATP + CoA + H+ + tetradecenoate → PPi + AMP + Tetradecenoyl-CoA in the cytosol. fatty-acid-CoA ligase (tetradecenoate transport via vectoral Co-A coupling) (EC 6.2.1.3), no gene assigned.
- Dodecanoyl-ACP + 1-dodecanoyl-sn-glycerol 3-phosphate → ACP + 1,2-didodecanoyl-sn-glycerol 3-phosphate in the cytosol. 1-tetradecanoyl-sn-glycerol 3-phosphate O-acyltransferase (n-C12:0) (EC 2.3.1.51), no gene assigned.
- H2O + 1-dodecanoyl-sn-glycerol 3-phosphate → H+ + Glycerol-3-phosphate + ddca in the cytosol. Lysophospholipase L1 (2-acylglycerophosphotidate, n-C12:0) (periplasm) (EC 3.1.1.5), no gene assigned.
- ATP + CoA + H+ + ddca → PPi + AMP + Lauroyl-CoA in the cytosol. fatty-acid-CoA ligase (dodecanoate transport via vectoral Co-A coupling) (EC 6.2.1.3), no gene assigned.
- NAD + CoA + 3-Oxo-2-methylpropanoate → NADH + CO2 + Propionyl-CoA in the cytosol. 2-Methyl-3-oxopropanoate:NAD+ oxidoreductase (CoA-propanoylating) (EC 1.2.1.27), no gene assigned.
- 2 S + Dethiobiotin → BIOT + H2S in the cytosol. Dethiobiotin:sulfur sulfurtransferase (EC 2.8.1.6), no gene assigned.
- ATP + H+ + BIOT + Apo-[acetyl-CoA carboxylase] → PPi + AMP + Holo-[acetyl-CoA carboxylase] in the cytosol. Biotin:apo-[acetyl-CoA:carbondioxide ligase (ADP-forming)] ligase (EC 6.3.4.15), no gene assigned.
- NADH + Dulcose → NAD + 3 H+ + Galactose in the cytosol. D-Galactose:NAD+ 1-oxidoreductase (EC 1.1.1.21), no gene assigned.
- beta D-Galactose ⇌ Galactose in the cytosol. aldose-1-epimerase (EC 5.1.3.3), no gene assigned.
- NADPH + Dulcose → NADP + 3 H+ + Galactose in the cytosol. D-Galactose:NADP+ 1-oxidoreductase (EC 1.1.1.21), no gene assigned.
- H2O + sn-glycero-3-Phospho-1-inositol → Glycerol-3-phosphate + L-Inositol in the cytosol. sn-Glycero-3-phospho-1-inositol glycerophosphohydrolase (EC 3.1.4.44, 3.1.4.46), no gene assigned.
- 5-10-Methylenetetrahydrofolate + FADH2 ⇌ FAD + 5-Methyltetrahydrofolate in the cytosol. 5-Methyltetrahyfrofolate:(acceptor) oxidoreductase (EC 1.5.1.20, 1.7.99.5), no gene assigned.
- H2O + S-Ribosylhomocysteine → D-Ribose + Homocysteine in the cytosol. S-(5-deoxy-D-ribos-5-yl)-L-homocysteine homocysteine-lyase (EC 4.4.1.21), no gene assigned.
- Citrate ⇌ Isocitrate in the cytosol. citrate hydro-lyase (EC 4.2.1.3), no gene assigned.
- ATP + CELB → ADP + cellobiose 6-phoshate in the cytosol. ATP:cellobiose 6-phosphotransferase (EC 2.7.1.85), no gene assigned.
- H2O + cellobiose 6-phoshate → D-Glucose + D-glucose-6-phosphate in the cytosol. 6-Phospho-beta-D-glucosyl-(1,4)-D-gluxose glucohydrolase (EC 3.2.1.86), no gene assigned.
- D-Glucose ⇌ D-Fructose in the cytosol. xylose isomerase (EC 5.3.1.5), no gene assigned.
- Maltose + Maltohexaose ⇌ D-Glucose + Maltoheptaose in the cytosol. Amylomaltase (maltohexaose) (EC 2.4.1.25), no gene assigned.
- ATP + D-Glucose → ADP + beta-D-Glucose 6-phosphate in the cytosol. Glucokinase (EC 2.7.1.2), no gene assigned.
- H2O + alpha-Methyl-D-glucoside ⇌ D-Glucose + Methanol in the cytosol. beta-glucosidase (methyl-alpha-D-glucoside) (EC 3.2.1.21), no gene assigned.
- H2O + beta-Methylglucoside ⇌ D-Glucose + Methanol in the cytosol. beta-glucosidase (EC 3.2.1.21), no gene assigned.
- H2O + Lactose-6-phosphate → Phosphate + H+ + LACT in the cytosol. Lactose 6-phosphate galactohydrolase (EC 3.2.1.23), no gene assigned.
- H2O + LACT → D-Glucose + Galactose in the cytosol. Lactose galactohydrolase (EC 3.2.1.108, 3.2.1.23), no gene assigned.
- NADH + H+ + 2-Butenoate → NAD + Butyrate in the cytosol. butanoate:NAD+ delta2-oxidoreductase (EC 1.3.1.31), no gene assigned.
- NAD + Dihydrolipoamide ⇌ NADH + H+ + Lipoamide in the cytosol. Dihydrolipoamide:NAD+ oxidoreductase (EC 1.8.1.4), no gene assigned.
- H2O + Brachiose → 2 D-Glucose in the cytosol. Isomaltose 6-alpha-D-glucanohydrolase (EC 3.2.1.10), no gene assigned.
- H2O + N-Sulfo-D-glucosamine → Sulfate + GLUM in the cytosol. N-Sulfo-D-glucosamine sulfohydrolase (EC 3.10.1.1), no gene assigned.
- H2O + Pyrimidine 5'-nucleotide → 3 H+ + ribose-5-phosphate + Pyrimidine in the cytosol. Pyrimidine-5'-nucleotide phosphoribo(deoxyribo)hydrolase (EC 3.2.2.10), no gene assigned.
- Phosphate + H+ + Nebularine ⇌ Purine + Ribose 1-phosphate in the cytosol. Purine nucleoside:orthophosphate ribosyltransferase (EC 2.4.2.1), no gene assigned.
- NADPH + H+ + 5-Dehydroshikimate → NADP + Shikimate in the cytosol. Shikimate:NADP+ 5-oxidoreductase (EC 1.1.1.25), no gene assigned.
- NADH + H+ + 2-Oxopropanal → NAD + Lactaldehyde in the cytosol. Lactaldehyde:NAD+ 1-oxidoreductase (EC 1.1.1.21), no gene assigned.
- NADPH + H+ + Lactaldehyde → NADP + 1,2-Propanediol in the cytosol. Propane-1,2-diol:NAD+ 1-oxidoreductase (EC 1.1.1.21), no gene assigned.
- Glutaryl-CoA + Dihydrolipoamide ⇌ CoA + S-Glutaryldihydrolipoamide in the cytosol. Glutaryl-CoA:dihydrolipoamide S-succinyltransferase (EC 2.3.1.61), no gene assigned.
- H2O + 3-Lysolecithin → Carboxylic acid + H+ + Glycerophosphocholine in the cytosol. 2-Acyl-sn-glycero-3-phosphocholine acylhydrolase (EC 3.1.1.5), no gene assigned.
- (2R,3S)-2,3-Dimethylmalate ⇌ H2O + Dimethylmaleic acid in the cytosol. (2R,3S)-2,3-dimethylmalate hydro-lyase (dimethylmaleate-forming) (EC 4.2.1.85), no gene assigned.
- H2O + Galactosylglycerol → Glycerol + Galactose in the cytosol. Galactosylglycerol galactohydrolase (EC 3.2.1.23), no gene assigned.
- H2O + Digalactosylceramide → Galactose + Cerebroside in the cytosol. Digalactosylceramide galactohydrolase (EC 3.2.1.22), no gene assigned.
- H2O + N-Acetylmuramoyl-Ala ⇌ L-Alanine + N-Acetyl-D-muramoate in the cytosol. N-Acetylmuramoyl-Ala amidohydrolase (EC 3.5.1.28), no gene assigned.
- H2O + N-Acetylmuramoyl-Ala ⇌ L-Alanine + N-Acetylmuramate in the cytosol. N-Acetylmuramoyl-Ala amidohydrolase (EC 3.5.1.28), no gene assigned.
- H2O + Globoside → N-Acetyl-D-chondrosamine + Trihexosylceramide in the cytosol. Trihexosylceramide N-acetylhexosaminohydrolase (EC 3.2.1.52), no gene assigned.
- 3-Phospho-D-erythronate ⇌ H2O + Phosphoenol-4-deoxy-3-tetrulosonate in the cytosol. 3-Phospho-D-erythronate hydro-lyase (EC 4.2.1.11), no gene assigned.
- NADP + Phosphate + L-Glutamate1-semialdehyde ⇌ NADPH + L-Glutamyl 1-phosphate in the cytosol. (S)-4-Amino-5-oxopentanoate:NADP+ 5-oxidoreductase (EC 1.2.1.41), no gene assigned.
- H2O + 1-Alkenylglycerophosphocholine → H+ + Glycerophosphocholine + Alkenate in the cytosol. 1-(1-Alkenyl)-sn-glycero-3-phosphocholine acylhydrolase (EC 3.1.1.5), no gene assigned.
- H2O + ATP + Selenomethionine ⇌ Phosphate + PPi + Se-Adenosylselenomethionine in the cytosol. ATP:L-methione S-adenosyltransferase (EC 2.5.1.6), no gene assigned.
- NAD + 5beta-Cholestane-3alpha,7alpha,26-triol ⇌ NADH + H+ + 3alpha,7alpha-Dihydroxy-5beta-cholestan-26-al in the cytosol. rxn03282 (EC 1.1.1.1), no gene assigned.
- H2O + Selenocystathionine ⇌ NH3 + 2-Oxobutyrate + Selenocysteine in the cytosol. Selenocystathionine Lysteine-lyase (deaminating) (EC 4.4.1.1), no gene assigned.
- 2 H2O + 4 H+ + Bilirubin-bisglucuronoside → 2 Glucuronate + D-Urobilinogen in the cytosol. Bilirubin beta-diglucuronide glucuronosohydrolase (EC 3.2.1.31), no gene assigned.
- 2 H2O + 6 H+ + Bilirubin-bisglucuronoside + Donor ⇌ 2 Glucuronate + D-Urobilinogen + Oxidized donor in the cytosol. Bilirubin beta-diglucuronide glucuronosohydrolase (EC 1.-.-.-, 3.2.1.31), no gene assigned.
- H2O + GA1 → Galactose + GA2 in the cytosol. Gal-beta1->3GalNAc-beta1->4Gal-beta1->4Glc-beta1->1'Cer (EC 3.2.1.23), no gene assigned.
- H2O + GA2 → N-Acetyl-D-chondrosamine + LacCer in the cytosol. beta-D-Galactosyl-1,4-beta-D-glucosylceramide (EC 3.2.1.52), no gene assigned.
- H2O + GQ1 → Neu5Ac + GT1b in the cytosol. Acylneuraminyl hydrolase (EC 3.2.1.18), no gene assigned.
- H2O + GT1b → Neu5Ac + GD1b in the cytosol. rxn03467 (EC 3.2.1.18), no gene assigned.